CDP-diacylglycerol biosynthesis in Streptomyces triticirhizae

Class: Phospholipid metabolism. Proteins placed by automatic annotation (unreviewed entries).

Sub-pathway: CDP-diacylglycerol from sn-glycerol 3-phosphate
Step 3 of 3: phosphatidate cytidylyltransferase (EC 2.7.7.41). Genes: EBN88_13010 (A0A3M2LS88)
  a 1,2-diacyl-sn-glycero-3-phosphate + CTP + H(+) = a CDP-1,2-diacyl-sn-glycerol + diphosphate [RHEA:16229]
